Mycolic acid biosynthesis in Barrientosiimonas humi

Class: Lipid metabolism. Proteins placed by automatic annotation (unreviewed entries).

Member: enoyl-[acyl-carrier-protein] reductase (NADH) (EC 1.3.1.9). Genes: FB554_1389 (A0A542XBN2)
  a 2,3-saturated acyl-[ACP] + NAD(+) = a (2E)-enoyl-[ACP] + NADH + H(+) [RHEA:10240]
